Organism: Populus trichocarpa
Source: MapMan bin assignment (PLAZA 5.0)

Genes assigned to this bin (2):
- LOC7484698 (uncharacterized LOC7484698)
- LOC7488094 (uncharacterized LOC7488094)

MapMan bin: Protein biosynthesis > ribosome biogenesis > large ribosomal subunit (LSU) > LSU processome > 60S ribosomal subunit cytoplasmic maturation > maturation factor (NSA2)
Identifier: 17.1.2.2.3.3
Parent bin: Protein biosynthesis > ribosome biogenesis > large ribosomal subunit (LSU) > LSU processome > 60S ribosomal subunit cytoplasmic maturation
